One subsystem of KBase model GCF_000340905.1, a genome-scale metabolic model of Candidatus Kinetoplastidibacterium galati TCC219: 18 reactions and 10 genes.
The model file names no subsystems; reactions are grouped by the subsystem or pathway that their identifiers have in BiGG, VMH, KEGG or MetaCyc, so a group may be only a fragment of its pathway.

1. phosphoenolpyruvate:D-arabinose-5-phosphate C-(1-carboxyvinyl)transferase (phosphate-hydrolysing, 2-carboxy-2-oxoethyl-forming), EC 2.5.1.55, 4.1.2.16
   H2O + Phosphoenolpyruvate + D-Arabinose5-phosphate → Phosphate + 3-Deoxy-D-manno-octulosonate8-phosphate  (cytosol)
   Genes: ST1E_RS02280

2. 3-Deoxy-D-manno-octulosonate-8-phosphate 8-phosphohydrolase, EC 3.1.3.45
   H2O + 3-Deoxy-D-manno-octulosonate8-phosphate → Phosphate + KDO  (cytosol)
   Genes: ST1E_RS03350

3. CTP:3-deoxy-D-manno-octulosonate cytidylyltransferase, EC 2.7.7.38
   CTP + KDO → PPi + H+ + CMP-KDO  (cytosol)
   Genes: ST1E_RS01490

4. CMP-3-deoxy-D-manno-oct-2-ulosonate:lipid IVA 3-deoxy-D-manno-oct-2-ulosonate transferase, EC 2.4.99.12
   CMP-KDO + Lipid IV(A) → CMP + H+ + KDO-lipid IV(A)  (cytosol)

5. CMP-3-deoxy-D-manno-oct-2-ulosonate:(KDO)-lipid IVA 3-deoxy-D-manno-oct-2-ulosonate transferase, EC 2.4.99.13
   CMP-KDO + KDO-lipid IV(A) → CMP + H+ + kdo2-lipid iva  (cytosol)

6. Endotoxin Synthesis (lauroyl transferase), EC 2.3.1.-, 2.3.1.241
   kdo2-lipid iva + Dodecanoyl-ACP → Lauroyl-KDO2-lipid IV(A) + ACP  (cytosol)
   Genes: ST1E_RS03500

7. Endotoxin Synthesis (myristoyl transferase), EC 2.3.1.-
   Lauroyl-KDO2-lipid IV(A) + Myristoyl-ACP → kdo2-lipid a + ACP  (cytosol)

8. (R)-3-Hydroxytetradecanoly-[acyl-carrier-protein]:UDP-N-acetyl-glucosamine 3-O-(3-hydroxytetradecanoyl)transferase, EC 2.3.1.129
   UDP-N-acetylglucosamine + H+ + HMA → UDP-3-O-(beta-hydroxymyristoyl)-N-acetylglucosamine + ACP  (cytosol)
   Genes: ST1E_RS01705

9. UDP-3-O-[(3R)-3-hydroxymyristoyl]-N-acetylglucosamine amidohydrolase, EC 3.5.1.108
   H2O + UDP-3-O-(beta-hydroxymyristoyl)-N-acetylglucosamine ⇌ Acetate + UDP-3-O-(beta-hydroxymyristoyl)-D-glucosamine  (cytosol)
   Genes: ST1E_RS02925

10. (3R)-3-hydroxymyristoyl-[acyl-carrier protein]:UDP-3-O-[(3R)-3-hydroxymyristoyl]-alpha-D-glucosamine N-acetyltransferase, EC 2.3.1.191
   UDP-3-O-(beta-hydroxymyristoyl)-D-glucosamine + HMA → UDP-2,3-bis(3-hydroxytetradecanoyl)glucosamine + ACP  (cytosol)
   Genes: ST1E_RS01695

11. UDP-2,3-bis(3-hydroxytetradecanoyl)glucosamine:2,3-bis-(3-hydroxytetradecanoyl)-alpha-D-glucosaminyl-1-phosphate 2,3-bis(3-hydroxytetradecanoyl)-glucosaminyltransferase, EC 2.4.1.182
   UDP-2,3-bis(3-hydroxytetradecanoyl)glucosamine + Lipid X ⇌ UDP + Lipid A disaccharide  (cytosol)
   Genes: ST1E_RS01710

12. ATP:2,3,2',3'-tetrakis(3-hydroxytetradecanoyl)-D-glucosaminyl-beta-D-1,6-glucosaminyl-alpha-phosphate 4-O'-phosphotransferase, EC 2.7.1.130
   ATP + Lipid A disaccharide ⇌ ADP + H+ + Lipid IV(A)  (cytosol)
   Genes: ST1E_RS01495

13. UDP-2,3-bis[(3R)-3-hydroxymyristoyl]-alpha-D-glucosamine 2,3-bis[(3R)-3-hydroxymyristoyl]-beta-D-glucosaminyl 1-phosphate phosphohydrolase, EC 3.6.1.54
   H2O + UDP-2,3-bis(3-hydroxytetradecanoyl)glucosamine → 2 H+ + UMP + Lipid X  (cytosol)
   Genes: ST1E_RS00835

14. D-glycero-beta-D-manno-heptose-7-phosphate aldose-ketose-isomerase, EC 5.3.1.28
   Sedoheptulose7-phosphate → D-Glycero-D-manno-heptose7-phosphate  (cytosol)

15. ATP:D-glycero-beta-D-manno-heptose 7-phosphate 1-phosphotransferase, EC 2.7.1.167
   ATP + D-Glycero-D-manno-heptose7-phosphate → ADP + H+ + D-Glycero-D-manno-heptose1-7-bisphosphate  (cytosol)

16. D-glycero-beta-D-manno-heptose 1,7-bisphosphate 7-phosphohydrolase, EC 3.1.3.82
   H2O + D-Glycero-D-manno-heptose1-7-bisphosphate → Phosphate + D-Glycero-D-manno-heptose1-phosphate  (cytosol)

17. ATP:D-glycero-beta-D-manno-heptose 1-phosphate adenylyltransferase, EC 2.7.7.70
   ATP + D-Glycero-D-manno-heptose1-phosphate → PPi + ADP-D-glycero-D-manno-heptose  (cytosol)

18. ADP-D-glycero-D-manno-heptose 6-epimerase, EC 5.1.3.20
   ADP-D-glycero-D-manno-heptose → ADP-L-glycero-D-manno-heptose  (cytosol)

Genes: ST1E_RS01495, ST1E_RS02280, ST1E_RS03350, ST1E_RS01710, ST1E_RS01695, ST1E_RS02925, ST1E_RS01490, ST1E_RS03500, ST1E_RS01705, ST1E_RS00835

Subsystem: Lipopolysaccharide biosynthesis